Purine and Pyrimidine Biosynthesis in Actinomyces urinae Marseille P2225
Subsystem of EMBL GEMs Actinomyces urinae Marseille P2225, a genome-scale metabolic model of Actinomyces urinae Marseille P2225. It holds 20 reactions and 18 genes.
The model file names no subsystems; reactions are grouped by the subsystem or pathway that their identifiers have in BiGG, VMH, KEGG or MetaCyc, so a group may be only a fragment of its pathway.

- L-Aspartate + GTP + IMP → N6-(1,2-Dicarboxyethyl)-AMP + GDP + 2 H+ + Phosphate in the cytosol. Adenylosuccinate synthase (EC 6.3.4.4), encoded by WP_072344209.1.
- N6-(1,2-Dicarboxyethyl)-AMP ⇌ AMP + Fumarate in the cytosol. Adenylsuccinate lyase (EC 4.3.2.2), encoded by WP_072344894.1.
- (S)-2-[5-Amino-1-(5-phospho-D-ribosyl)imidazole-4-carboxamido]succinate ⇌ 5-Amino-1-(5-Phospho-D-ribosyl)imidazole-4-carboxamide + Fumarate in the cytosol. Adenylosuccinate lyase (EC 4.3.2.2), encoded by WP_072344894.1.
- 10-Formyltetrahydrofolate + 5-Amino-1-(5-Phospho-D-ribosyl)imidazole-4-carboxamide ⇌ 5-Formamido-1-(5-phospho-D-ribosyl)imidazole-4-carboxamide + 5,6,7,8-Tetrahydrofolate in the cytosol. Phosphoribosylaminoimidazolecarboxamide formyltransferase (EC 2.1.2.3), encoded by WP_072340794.1.
- H2O + IMP ⇌ 5-Formamido-1-(5-phospho-D-ribosyl)imidazole-4-carboxamide in the cytosol. IMP cyclohydrolase (EC 3.5.4.10), encoded by WP_072340794.1.
- 10-Formyltetrahydrofolate + N1-(5-Phospho-D-ribosyl)glycinamide ⇌ N2-Formyl-N1-(5-phospho-D-ribosyl)glycinamide + H+ + 5,6,7,8-Tetrahydrofolate in the cytosol. Phosphoribosylglycinamide formyltransferase (EC 2.1.2.2), encoded by WP_083431684.1.
- ATP + N2-Formyl-N1-(5-phospho-D-ribosyl)glycinamide + L-Glutamine + H2O → ADP + 2-(Formamido)-N1-(5-phospho-D-ribosyl)acetamidine + L-Glutamate + H+ + Phosphate in the cytosol. Phosphoribosylformylglycinamidine synthase (EC 6.3.5.3), encoded by WP_072344220.1 and WP_072345060.1.
- ATP + 2-(Formamido)-N1-(5-phospho-D-ribosyl)acetamidine → ADP + 5-amino-1-(5-phospho-D-ribosyl)imidazole + 2 H+ + Phosphate in the cytosol. Phosphoribosylaminoimidazole synthase (EC 6.3.3.1), encoded by WP_072343229.1.
- L-Aspartate + Carbamoyl phosphate → N-Carbamoyl-L-aspartate + H+ + Phosphate in the cytosol. Aspartate carbamoyltransferase (EC 2.1.3.2), encoded by WP_072341450.1.
- (S)-Dihydroorotate + H2O ⇌ N-Carbamoyl-L-aspartate + H+ in the cytosol. Dihydroorotase (EC 3.5.2.3), encoded by WP_072341453.1.
- (S)-Dihydroorotate + Ubiquinone-8 → Orotate + Ubiquinol-8 in the cytosol. Dihydoorotic acid dehydrogenase (quinone8), encoded by WP_072341208.1.
- Orotidine 5'-phosphate + Diphosphate ⇌ Orotate + 5-Phospho-alpha-D-ribose 1-diphosphate in the cytosol. Orotate phosphoribosyltransferase (EC 2.4.2.10), encoded by WP_072344328.1.
- L-Glutamine + H2O + 5-Phospho-alpha-D-ribose 1-diphosphate → L-Glutamate + Diphosphate + 5-Phospho-beta-D-ribosylamine in the cytosol. Glutamine phosphoribosyldiphosphate amidotransferase (EC 2.4.2.14), encoded by WP_072343232.1.
- ATP + Glycine + 5-Phospho-beta-D-ribosylamine ⇌ ADP + N1-(5-Phospho-D-ribosyl)glycinamide + H+ + Phosphate in the cytosol. Phosphoribosylglycinamide synthase (EC 6.3.4.13), encoded by WP_072345038.1.
- (S)-Dihydroorotate + Menaquinone 8 → Menaquinol 8 + Orotate in the cytosol. Dihydroorotic acid (menaquinone-8), encoded by WP_072341208.1.
- H2O + IMP + NAD+ → H+ + NADH + Xanthosine 5'-phosphate in the cytosol. IMP dehydrogenase (EC 1.1.1.205), encoded by WP_072342716.1.
- ATP + Ammonium + Xanthosine 5'-phosphate → AMP + GMP + 2 H+ + Diphosphate in the cytosol. GMP synthase (EC 6.3.5.2), encoded by WP_072342270.1.
- ATP + L-Glutamine + H2O + Xanthosine 5'-phosphate → AMP + L-Glutamate + GMP + 2 H+ + Diphosphate in the cytosol. GMP synthase (EC 6.3.5.2), encoded by WP_072342270.1 or WP_072344811.1.
- H+ + Orotidine 5'-phosphate → CO2 + UMP in the cytosol. Orotidine-5'-phosphate decarboxylase (EC 4.1.1.23), encoded by WP_072341462.1.
- 5-amino-1-(5-phospho-D-ribosyl)imidazole-4-carboxylate + L-Aspartate + ATP → (S)-2-[5-Amino-1-(5-phospho-D-ribosyl)imidazole-4-carboxamido]succinate + ADP + H+ + Phosphate in the cytosol. Phosphoribosylaminoimidazolesuccinocarboxamide synthase (EC 6.3.2.6), encoded by WP_072344217.1.